# Taurine and hypotaurine metabolism - Fopius arisanus
KEGG pathway fas00430
Organism: Fopius arisanus (Eukaryotes > Animals > Insects > Hymenoptera)
The steps and any description are KEGG's general ones. This genome's genes are matched to them by orthology.
Class: Metabolism > Metabolism of other amino acids

Reactions
  L-Cysteine => 3-Sulfino-L-alanine. L-Cysteine + Oxygen <=> 3-Sulfino-L-alanine (R00893, EC 1.13.11.20). Catalysed by cysteine dioxygenase: 105271825.
  L-Cysteate => Taurine. L-Cysteate <=> Taurine + CO2 (R01682, EC 4.1.1.15, 4.1.1.29). Catalysed by glutamate decarboxylase: Gad1 (105270770); sulfinoalanine decarboxylase / aspartate 1-decarboxylase: 105265487, black (105267541).
  Taurine => 5-L-Glutamyl-taurine. (5-L-Glutamyl)-peptide + Taurine <=> Peptide + 5-L-Glutamyl-taurine (R01687, EC 2.3.2.2). Catalysed by gamma-glutamyltranspeptidase / glutathione hydrolase / leukotriene-C4 hydrolase: 105271906, 105272256.
  3-Sulfino-L-alanine => Hypotaurine. 3-Sulfino-L-alanine <=> Hypotaurine + CO2 (R02466, EC 4.1.1.15, 4.1.1.29). Catalysed by glutamate decarboxylase: Gad1; sulfinoalanine decarboxylase / aspartate 1-decarboxylase: 105265487, black.
  Cysteamine => Hypotaurine. Cysteamine + Oxygen <=> Hypotaurine (R02467, EC 1.13.11.19). Catalysed by cysteamine dioxygenase: 105272185.
